A KEGG organism pathway
Organism: Streptomyces phaeoluteigriseus (Prokaryotes > Bacteria > Actinomycetota > Streptomyces)
Projected from a reference pathway through KEGG orthologs, so not all of it need apply to this organism.

Reactions:
  (3S,6R)-6-Isopropenyl-3-methyl-2-oxo-oxepanone => (5R)-6-Hydroxy-5-isopropenyl-2-methylhexanoate. (3S,6R)-6-Isopropenyl-3-methyl-2-oxo-oxepanone + H2O <=> (5R)-6-Hydroxy-5-isopropenyl-2-methylhexanoate (R06391, EC 3.1.1.83). Catalysed by epsilon-lactone hydrolase: NFX46_21590.
  (4R,7R)-4-Isopropenyl-7-methyl-2-oxo-oxepanone => (3R)-6-Hydroxy-3-isopropenyl-heptanoate. (4R,7R)-4-Isopropenyl-7-methyl-2-oxo-oxepanone + H2O <=> (3R)-6-Hydroxy-3-isopropenyl-heptanoate (R06390, EC 3.1.1.83). Catalysed by epsilon-lactone hydrolase: NFX46_21590.
  Perillyl aldehyde => Perillic acid. Perillyl aldehyde + H2O + NAD+ <=> Perillic acid + NADH + H+ (R06366, EC 1.2.1.3). Catalysed by aldehyde dehydrogenase (NAD+): NFX46_23935, NFX46_29095, NFX46_32410, NFX46_02315, NFX46_04805.
  (3S,6S)-6-Isopropenyl-3-methyl-2-oxo-oxepanone => (5S)-6-Hydroxy-5-isopropenyl-2-methylhexanoate. (3S,6S)-6-Isopropenyl-3-methyl-2-oxo-oxepanone + H2O <=> (5S)-6-Hydroxy-5-isopropenyl-2-methylhexanoate (R06393, EC 3.1.1.83). Catalysed by epsilon-lactone hydrolase: NFX46_21590.
  (4S,7R)-4-Isopropenyl-7-methyl-2-oxo-oxepanone => (3S)-6-Hydroxy-3-isopropenyl-heptanoate. (4S,7R)-4-Isopropenyl-7-methyl-2-oxo-oxepanone + H2O <=> (3S)-6-Hydroxy-3-isopropenyl-heptanoate (R06392, EC 3.1.1.83). Catalysed by epsilon-lactone hydrolase: NFX46_21590.

Name of this pathway: Limonene and pinene degradation - Streptomyces phaeoluteigriseus
KEGG pathway sphw00903
Class: Metabolism > Metabolism of terpenoids and polyketides
